5-phospho-alpha-D-ribose 1-diphosphate biosynthesis in Streptomyces paromomycinus

Class: Metabolic intermediate biosynthesis. Proteins placed by automatic annotation (unreviewed entries).

Sub-pathway: 5-phospho-alpha-D-ribose 1-diphosphate from D-ribose 5-phosphate (route I)
Step 1 of 1: ribose-phosphate diphosphokinase (EC 2.7.6.1). Genes: prs (GKJPGBOP_04988, A0A401W7G0)
  D-ribose 5-phosphate + ATP = 5-phospho-alpha-D-ribose 1-diphosphate + AMP + H(+) [RHEA:15609]
